L-serine biosynthesis in Anaerostipes rhamnosivorans

Class: Amino-acid biosynthesis. Proteins placed by automatic annotation (unreviewed entries).

Sub-pathway: L-serine from 3-phospho-D-glycerate
Step 1 of 3: phosphoglycerate dehydrogenase (EC 1.1.1.95); 2-oxoglutarate reductase (EC 1.1.1.399). Genes: AR1Y2_2100 (A0A4P8II28)
  (2R)-3-phosphoglycerate + NAD(+) = 3-phosphooxypyruvate + NADH + H(+) [RHEA:12641]
  (R)-2-hydroxyglutarate + NAD(+) = 2-oxoglutarate + NADH + H(+) [RHEA:49612]
Step 2 of 3: phosphoserine transaminase (EC 2.6.1.52). Genes: serC (AR1Y2_2101, A0A4P8IFD3)
  O-phospho-L-serine + 2-oxoglutarate = 3-phosphooxypyruvate + L-glutamate [RHEA:14329]
  4-(phosphooxy)-L-threonine + 2-oxoglutarate = (R)-3-hydroxy-2-oxo-4-phosphooxybutanoate + L-glutamate [RHEA:16573]
